Heme A biosynthesis in Sphingomonas zeae

Class: Porphyrin-containing compound metabolism. Proteins placed by automatic annotation (unreviewed entries).

Sub-pathway: heme A from heme O
Step 1 of 1: heme a synthase (EC 1.17.99.9). Genes: ctaA (HP438_04575, A0A7Y6B2U7)
  Fe(II)-heme o + 2 A + H2O = Fe(II)-heme a + 2 AH2 [RHEA:63388]
